Organism: Colwellia psychrerythraea. Proteins placed by automatic annotation (unreviewed entries).

Member: apolipoprotein N-acyltransferase (EC 2.3.1.269). Genes: lnt (ND2E_2468, A0A099KT23)
  N-terminal S-1,2-diacyl-sn-glyceryl-L-cysteinyl-[lipoprotein] + a glycerophospholipid = N-acyl-S-1,2-diacyl-sn-glyceryl-L-cysteinyl-[lipoprotein] + a 2-acyl-sn-glycero-3-phospholipid + H(+) [RHEA:48228]

Pathway: lipoprotein biosynthesis (N-acyl transfer) (protein modification) in Colwellia psychrerythraea.
